One subsystem of AGORA2 Microbacterium paraoxydans 77MFTsu3 2, a genome-scale metabolic model of Microbacterium paraoxydans 77MFTsu3 2, version 2.01: 16 reactions and 9 genes.
Reactions are grouped by the subsystem they have in other AGORA2 strains.

- Glyceraldehyde 3-phosphate + H+ + Pyruvate → CO2 + 1-deoxy-D-xylulose 5-phosphate in the cytoplasm. 1-deoxy-D-xylulose 5-phosphate synthase (EC 4.1.3.37), encoded by 1151126.3.1222.peg.
- 1-deoxy-D-xylulose 5-phosphate + H+ + NADPH ⇌ 2-C-methyl-D-erythritol 4-phosphate + NADP+ in the cytoplasm. 1-deoxy-D-xylulose reductoisomerase, reversible (EC 1.1.1.267), encoded by g.29982.CDS.3190.
- 2-C-methyl-D-erythritol 4-phosphate + CTP + H+ → 4-(cytidine 5-diphospho)-2-C-methyl-D-erythritol + Diphosphate in the cytoplasm. 2-C-methyl-D-erythritol 4-phosphate cytidylyltransferase (EC 2.7.7.60), encoded by g.29982.CDS.3050 or g.29982.CDS.3411.
- 4-(cytidine 5-diphospho)-2-C-methyl-D-erythritol + ATP → 2-phospho-4-(cytidine 5-diphospho)-2-C-methyl-D-erythritol + ADP + H+ in the cytoplasm. 4-(cytidine 5-diphospho)-2-C-methyl-D-erythritol kinase (EC 2.7.1.148), encoded by g.29982.CDS.2892.
- 2-phospho-4-(cytidine 5-diphospho)-2-C-methyl-D-erythritol → 2-C-methyl-D-erythritol 2,4-cyclodiphosphate + CMP in the cytoplasm. 2-C-methyl-D-erythritol 2,4-cyclodiphosphate synthase (EC 4.6.1.12), encoded by g.29982.CDS.1599.
- 2-C-methyl-D-erythritol 2,4-cyclodiphosphate + NADH → 1-hydroxy-2-methyl-2-(E)-butenyl 4-diphosphate + H2O + NAD+ in the cytoplasm. 2C-methyl-D-erythritol 2,4 cyclodiphosphate dehydratase (EC 1.17.7.1), encoded by g.29982.CDS.3429.
- 1-hydroxy-2-methyl-2-(E)-butenyl 4-diphosphate + H+ + NADH → Dimethylallyl diphosphate + H2O + NAD+ in the cytoplasm. 1-hydroxy-2-methyl-2-(E)-butenyl 4-diphosphate reductase (dmpp) (EC 1.17.1.2), encoded by g.29982.CDS.2988.
- 1-hydroxy-2-methyl-2-(E)-butenyl 4-diphosphate + H+ + NADPH ⇌ Dimethylallyl diphosphate + H2O + NADP+ in the cytoplasm. 4-hydroxy-3-methylbut-2-enyl diphosphate reductase (NADP), reversible (EC 1.17.1.2), encoded by g.29982.CDS.2988.
- 1-hydroxy-2-methyl-2-(E)-butenyl 4-diphosphate + H+ + NADH → H2O + Isopentenyl diphosphate + NAD+ in the cytoplasm. 1-hydroxy-2-methyl-2-(E)-butenyl 4-diphosphate reductase (ipdp) (EC 1.17.1.2), encoded by g.29982.CDS.2988.
- all-trans-Heptaprenyl diphosphate + Isopentenyl diphosphate → all-trans-Octaprenyl diphosphate + Diphosphate in the cytoplasm. all-trans-Heptaprenyltransferase (EC 2.5.1.90), no gene assigned.
- all-trans-Hexaprenyl diphosphate + Isopentenyl diphosphate → all-trans-Heptaprenyl diphosphate + Diphosphate in the cytoplasm. trans-hexaprenyltranstransferase (EC 2.5.1.30), no gene assigned.
- Farnesyl diphosphate + 3 Isopentenyl diphosphate → all-trans-Hexaprenyl diphosphate + 3 Diphosphate in the cytoplasm. Hexaprenyl-pyrophosphate-synthase (EC 2.5.1.83), no gene assigned.
- 1-hydroxy-2-methyl-2-(E)-butenyl 4-diphosphate + H+ + NADPH → H2O + Isopentenyl diphosphate + NADP+ in the cytoplasm. isopentenyl-diphosphateNAD(P)+ oxidoreductase (EC 1.17.1.2), encoded by g.29982.CDS.2988.
- 2 2-trans,6-trans,10-trans-geranylgeranyl diphosphate(3-) ⇌ Prephytoene diphosphate + Diphosphate in the cytoplasm. geranylgeranyltransferase (EC 2.5.1.32), encoded by g.29982.CDS.2031.
- Prephytoene diphosphate ⇌ Phytoene + Diphosphate in the cytoplasm. geranylgeranyltransferase (EC 2.5.1.32), encoded by g.29982.CDS.2031.
- Prephytoene diphosphate ⇌ 15-cis-Phytoene + Diphosphate in the cytoplasm. geranylgeranyltransferase (EC 2.5.1.32), encoded by g.29982.CDS.2031.

Genes: g.29982.CDS.2892, g.29982.CDS.2988, g.29982.CDS.3190, 1151126.3.1222.peg, g.29982.CDS.2031, g.29982.CDS.3429, g.29982.CDS.1599, g.29982.CDS.3050, g.29982.CDS.3411

Subsystem: Terpenoid backbone biosynthesis